Protein modification > targeting peptide maturation > endomembrane system > SPC endoplasmic signal peptidase complex
Schrenkiella parvula, MapMan bin assignment (PLAZA 5.0)

Identifier: 18.11.1.1
Parent bin: Protein modification > targeting peptide maturation > endomembrane system
Child terms with annotated genes: Protein modification > targeting peptide maturation > endomembrane system > SPC endoplasmic signal peptidase complex > catalytic component SEC11 (2); Protein modification > targeting peptide maturation > endomembrane system > SPC endoplasmic signal peptidase complex > component SPCs1 (3); Protein modification > targeting peptide maturation > endomembrane system > SPC endoplasmic signal peptidase complex > component SPCs2 (3); Protein modification > targeting peptide maturation > endomembrane system > SPC endoplasmic signal peptidase complex > component SPCs3 (2)

Protein modification > targeting peptide maturation > endomembrane system > SPC endoplasmic signal peptidase complex > catalytic component SEC11 (2):
Sp3g14040, Sp1g39160

Protein modification > targeting peptide maturation > endomembrane system > SPC endoplasmic signal peptidase complex > component SPCs1 (3):
SpUn0131_0010 Sp3g12740 Sp7g35820

Protein modification > targeting peptide maturation > endomembrane system > SPC endoplasmic signal peptidase complex > component SPCs2 (3):
Sp4g22270 SpUn0110_0020 Sp6g04580

Protein modification > targeting peptide maturation > endomembrane system > SPC endoplasmic signal peptidase complex > component SPCs3 (2):
Sp2g20650 Sp3g04080
